Phospholipid biosynthesis in Methylocaldum marinum S8

Genome GCF_003584645.1 (Gammaproteobacteria); 7 of 8 orthologous groups present.

- PlsC, 1-acyl-sn-glycerol-3-phosphate acyltransferase (COG0204; EC 2.3.1.51): sS8_RS00185 (WP_119627873.1, 258 aa), sS8_RS03600 (WP_119628454.1, 891 aa), sS8_RS05180 (WP_119628713.1, 223 aa), sS8_RS06225 (WP_232020539.1, 231 aa), sS8_RS08905 (WP_119629342.1, 716 aa), sS8_RS15440 (WP_119632828.1, 814 aa)
- CdsA, CDP-diglyceride synthetase (COG0575; EC 2.7.7.41): sS8_RS12880 (WP_170161069.1, 329 aa)
- Cls, Phosphatidylserine/phosphatidylglycerophosphate/cardiolipin synthase (COG1502; EC 2.7.8.8): sS8_RS00125 (WP_119627862.1, 231 aa), sS8_RS03885 (WP_170160941.1, 541 aa), sS8_RS06835 (WP_119628988.1, 405 aa), sS8_RS12705 (WP_119629951.1, 722 aa)
- Psd, Phosphatidylserine decarboxylase (COG0688; EC 4.1.1.65): sS8_RS07150 (WP_119632653.1, 299 aa), sS8_RS19920 (WP_119631291.1, 288 aa)
- PgsA, Phosphatidylglycerophosphate synthase (COG0558; EC 2.7.8.5): sS8_RS05170 (WP_119628711.1, 201 aa), sS8_RS08925 (WP_119629346.1, 206 aa), sS8_RS10420 (WP_119629594.1, 188 aa), sS8_RS18735 (WP_170161161.1, 229 aa)
- PgpA, Phosphatidylglycerophosphatase A (COG1267; EC 3.1.3.27): sS8_RS00630 (WP_119632553.1, 169 aa)
- PgpB, Membrane-associated phospholipid phosphatase (COG0671; EC 3.1.3.27): sS8_RS00170 (WP_119627870.1, 174 aa), sS8_RS09760 (WP_197716731.1, 244 aa)
Not found in this genome: PlsB (COG2937)
